One subsystem of EMBL GEMs Staphylococcus lutrae ATCC 700373, a genome-scale metabolic model of Staphylococcus lutrae ATCC 700373: 105 reactions and 99 genes.
The model file names no subsystems; reactions are grouped by the subsystem or pathway that their identifiers have in BiGG, VMH, KEGG or MetaCyc, so a group may be only a fragment of its pathway.

1. Acyl-carrier protein synthase, EC 2.7.8.7
   Apoprotein + CoA → Acyl carrier protein + H+ + Adenosine 3',5'-bisphosphate  (cytosol)
   Genes: WP_085236717.1

2. 4-amino-4-deoxychorismate synthase, EC 2.6.1.85
   Chorismate + L-Glutamine → 4-amino-4-deoxychorismate + L-Glutamate  (cytosol)
   Genes: WP_085237719.1

3. 4-aminobenzoate synthase, EC 4.1.3.38
   4-amino-4-deoxychorismate → 4-Aminobenzoate + H+ + Pyruvate  (cytosol)

4. Dihydropteroate synthase, EC 2.5.1.15
   4-Aminobenzoate + 6-hydroxymethyl-dihydropterin pyrophosphate → Dihydropteroate + Diphosphate  (cytosol)
   Genes: WP_085237530.1

5. Dihydrofolate synthase, EC 6.3.2.17
   ATP + Dihydropteroate + L-Glutamate → ADP + 7,8-Dihydrofolate + H+ + Phosphate  (cytosol)
   Genes: WP_085236112.1

6. Dihydrofolate reductase, EC 1.5.1.3
   7,8-Dihydrofolate + H+ + NADPH ⇌ NADP+ + 5,6,7,8-Tetrahydrofolate  (cytosol)
   Genes: WP_085238295.1

7. 1-deoxy-D-xylulose 5-phosphate synthase, EC 2.2.1.7
   Glyceraldehyde 3-phosphate + H+ + Pyruvate → CO2 + 1-deoxy-D-xylulose 5-phosphate  (cytosol)
   Genes: WP_085238367.1

8. 1-deoxy-D-xylulose reductoisomerase, EC 1.1.1.267
   1-deoxy-D-xylulose 5-phosphate + H+ + NADPH → 2-C-methyl-D-erythritol 4-phosphate + NADP+  (cytosol)
   Genes: WP_085238156.1

9. 2-C-methyl-D-erythritol 4-phosphate cytidylyltransferase, EC 2.7.7.60
   2-C-methyl-D-erythritol 4-phosphate + CTP + H+ → 4-(cytidine 5'-diphospho)-2-C-methyl-D-erythritol + Diphosphate  (cytosol)
   Genes: WP_085237550.1

10. 4-(cytidine 5'-diphospho)-2-C-methyl-D-erythritol kinase, EC 2.7.1.148
   4-(cytidine 5'-diphospho)-2-C-methyl-D-erythritol + ATP → 2-phospho-4-(cytidine 5'-diphospho)-2-C-methyl-D-erythritol + ADP + H+  (cytosol)
   Genes: WP_085237513.1

11. 2-C-methyl-D-erythritol 2,4-cyclodiphosphate synthase, EC 4.6.1.12
   2-phospho-4-(cytidine 5'-diphospho)-2-C-methyl-D-erythritol → 2-C-methyl-D-erythritol 2,4-cyclodiphosphate + CMP  (cytosol)

12. 2C-methyl-D-erythritol 2,4 cyclodiphosphate dehydratase
   2-C-methyl-D-erythritol 2,4-cyclodiphosphate + NADH → 1-hydroxy-2-methyl-2-(E)-butenyl 4-diphosphate + H2O + NAD+  (cytosol)
   Genes: WP_085235932.1

13. 1-hydroxy-2-methyl-2-(E)-butenyl 4-diphosphate reductase (dmpp), EC 1.17.1.2
   H+ + 1-hydroxy-2-methyl-2-(E)-butenyl 4-diphosphate + NADH → Dimethylallyl diphosphate + H2O + NAD+  (cytosol)
   Genes: WP_085235944.1 or WP_085238329.1

14. Dimethylallyltranstransferase, EC 2.5.1.1
   Dimethylallyl diphosphate + Isopentenyl diphosphate → Geranyl diphosphate + Diphosphate  (cytosol)
   Genes: WP_085238368.1

15. Geranyltranstransferase, EC 2.5.1.10
   Geranyl diphosphate + Isopentenyl diphosphate → Farnesyl diphosphate + Diphosphate  (cytosol)
   Genes: WP_085238368.1

16. Heme O synthase, EC 2.5.1.-
   Farnesyl diphosphate + H2O + Protoheme → Heme O + Diphosphate  (cytosol)
   Genes: WP_085238017.1

17. Octaprenyl pyrophosphate synthase, EC 2.5.1.90
   Farnesyl diphosphate + 5 Isopentenyl diphosphate → All-trans-Octaprenyl diphosphate + 5 Diphosphate  (cytosol)

18. 1,4-dihydroxy-2-naphthoate octaprenyltransferase
   1,4-Dihydroxy-2-naphthoate + All-trans-Octaprenyl diphosphate → 2-Demethylmenaquinone 8 + CO2 + H+ + Diphosphate  (cytosol)
   Genes: WP_085237939.1

19. Isopentenyl-diphosphate D-isomerase, EC 5.3.3.2
   Isopentenyl diphosphate ⇌ Dimethylallyl diphosphate  (cytosol)
   Genes: WP_085236980.1

20. 1-hydroxy-2-methyl-2-(E)-butenyl 4-diphosphate reductase (ipdp), EC 1.17.1.2
   H+ + 1-hydroxy-2-methyl-2-(E)-butenyl 4-diphosphate + NADH → H2O + Isopentenyl diphosphate + NAD+  (cytosol)
   Genes: WP_085235944.1 or WP_085238329.1

21. Thiazole phosphate synthesis
   ATP + L-Cysteine + 1-deoxy-D-xylulose 5-phosphate + L-Tyrosine → 4-Methyl-5-(2-phosphoethyl)-thiazole + L-Alanine + AMP + CO2 + H+ + H2O + Diphosphate + 4-Hydroxy-benzyl alcohol  (cytosol)
   Genes: WP_085237685.1 or WP_085237686.1 or (WP_085236199.1 and WP_085236906.1)

22. Thiamine-phosphate diphosphorylase, EC 2.5.1.3
   2-Methyl-4-amino-5-hydroxymethylpyrimidine diphosphate + 4-Methyl-5-(2-phosphoethyl)-thiazole + H+ → Diphosphate + Thiamin monophosphate  (cytosol)
   Genes: WP_085236750.1 or WP_085237684.1

23. Thiamine-phosphate kinase, EC 2.7.4.16
   ATP + Thiamin monophosphate → ADP + Thiamine diphosphate  (cytosol)

24. 2-oxoglutarate decarboxylase, EC 4.1.1.71
   2-Oxoglutarate + H+ + Thiamine diphosphate → CO2 + Succinate semialdehyde-thiamin diphosphate anion  (cytosol)

25. 2-succinyl-6-hydroxy-2,4-cyclohexadiene 1-carboxylate synthase
   Isochorismate + Succinate semialdehyde-thiamin diphosphate anion → 2-Succinyl-6-hydroxy-2,4-cyclohexadiene-1-carboxylate + Pyruvate + Thiamine diphosphate  (cytosol)
   Genes: WP_085237941.1

26. O-succinylbenzoate-CoA synthase, EC 4.2.1.113
   2-Succinyl-6-hydroxy-2,4-cyclohexadiene-1-carboxylate → H2O + O-Succinylbenzoate  (cytosol)
   Genes: WP_085236341.1

27. O-succinylbenzoate-CoA ligase, EC 6.2.1.26
   ATP + CoA + O-Succinylbenzoate → AMP + Diphosphate + O-Succinylbenzoyl-CoA  (cytosol)
   Genes: WP_085236343.1

28. Naphthoate synthase, EC 4.1.3.36
   O-Succinylbenzoyl-CoA → CoA + 1,4-Dihydroxy-2-naphthoate  (cytosol)
   Genes: WP_085237943.1

29. Acidphosphatase, EC 3.1.3.2
   2 H2O + Thiamine diphosphate → H+ + 2 Phosphate + Thiamin  (cytosol)

30. Glutamyl-tRNA synthetase, EC 6.1.1.24
   ATP + L-Glutamate + TRNA (Glu) → AMP + L-Glutamyl-tRNA(Glu) + Diphosphate  (cytosol)
   Genes: WP_085237551.1

31. Glutamyl-tRNA reductase, EC 1.2.1.70
   L-Glutamyl-tRNA(Glu) + H+ + NADPH → L-Glutamate 1-semialdehyde + NADP+ + TRNA (Glu)  (cytosol)
   Genes: WP_085236130.1

32. Glutamate-1-semialdehyde aminotransferase, EC 5.4.3.8
   L-Glutamate 1-semialdehyde ⇌ 5-Amino-4-oxopentanoate  (cytosol)
   Genes: WP_085236120.1 or WP_085236456.1

33. Porphobilinogen synthase, EC 4.2.1.24
   2 5-Amino-4-oxopentanoate → H+ + 2 H2O + Porphobilinogen  (cytosol)
   Genes: WP_085236122.1

34. Hydroxymethylbilane synthase, EC 4.3.1.8
   H2O + 4 Porphobilinogen → Hydroxymethylbilane + 4 Ammonium  (cytosol)
   Genes: WP_085236126.1

35. Uroporphyrinogen-III synthase, EC 4.2.1.75
   Hydroxymethylbilane → H2O + Uroporphyrinogen III  (cytosol)
   Genes: WP_085236124.1

36. Uroporphyrinogen methyltransferase, EC 2.1.1.107
   2 S-Adenosyl-L-methionine + Uroporphyrinogen III → 2 S-Adenosyl-L-homocysteine + Dihydrosirohydrochlorin + H+  (cytosol)
   Genes: WP_085237028.1 or WP_085237507.1

37. Sirohydrochlorin dehydrogenase (NAD), EC 1.3.1.76
   Dihydrosirohydrochlorin + NAD+ → H+ + NADH + Sirohydrochlorin  (cytosol)
   Genes: WP_085237031.1 or WP_085237507.1

38. Sirohydrochlorin ferrochelatase, EC 4.99.1.4
   Fe2+ + Sirohydrochlorin → 3 H+ + Siroheme  (cytosol)
   Genes: WP_085237031.1 or WP_085237507.1

39. Uroporphyrinogen decarboxylase (uroporphyrinogen III), EC 4.1.1.37
   4 H+ + Uroporphyrinogen III → 4 CO2 + Coproporphyrinogen III  (cytosol)
   Genes: WP_085236384.1

40. Coproporphyrinogen oxidase (O2 required), EC 1.3.3.3
   Coproporphyrinogen III + 2 H+ + O2 → 2 CO2 + 2 H2O + Protoporphyrinogen IX  (cytosol)
   Genes: WP_085235997.1

41. Protoporphyrinogen oxidase (aerobic), EC 1.3.3.4
   1.5 O2 + Protoporphyrinogen IX → 3 H2O + Protoporphyrin  (cytosol)
   Genes: WP_085236380.1 or WP_085236772.1

42. Ferrochelatase, EC 4.99.1.1
   Fe2+ + Protoporphyrin → 2 H+ + Protoheme  (cytosol)
   Genes: WP_085236382.1

43. S-adenosylmethione:2-demthylmenaquinole methyltransferase (menaquinone 8), EC 2.1.1.163
   2-Demethylmenaquinol 8 + S-Adenosyl-L-methionine → S-Adenosyl-L-homocysteine + H+ + Menaquinol 8  (cytosol)

44. 4-amino-2-methyl-5-phosphomethylpyrimidine synthetase
   5-amino-1-(5-phospho-D-ribosyl)imidazole + H2O + NAD+ → 4-Amino-2-methyl-5-phosphomethylpyrimidine + 2 Formate + 3 H+ + NADH  (cytosol)
   Genes: WP_085237174.1

45. Phosphomethylpyrimidine kinase, EC 2.7.4.7
   4-Amino-2-methyl-5-phosphomethylpyrimidine + ATP → 2-Methyl-4-amino-5-hydroxymethylpyrimidine diphosphate + ADP  (cytosol)
   Genes: WP_085236752.1 or WP_085237599.1

46. 2-Methyl-4-amino-5-hydroxymethylpyrimidine diphosphatase
   2-Methyl-4-amino-5-hydroxymethylpyrimidine diphosphate + H2O → 4-Amino-2-methyl-5-phosphomethylpyrimidine + H+ + Phosphate  (cytosol)
   Genes: WP_085237581.1

47. 5-amino-6-(5-phosphoribosylamino)uracil reductase, EC 1.1.1.193
   5-Amino-6-(5'-phosphoribosylamino)uracil + H+ + NADPH → 5-Amino-6-(5'-phosphoribitylamino)uracil + NADP+  (cytosol)
   Genes: WP_085236296.1 and WP_085236300.1

48. Pyrimidine phosphatase, EC 3.1.3.-
   5-Amino-6-(5'-phosphoribitylamino)uracil + H2O → 4-(1-D-Ribitylamino)-5-aminouracil + Phosphate  (cytosol)
   Genes: WP_085236296.1 and WP_085236300.1

49. Riboflavin synthase, EC 2.5.1.78
   4-(1-D-Ribitylamino)-5-aminouracil + 3,4-dihydroxy-2-butanone 4-phosphate → 6,7-Dimethyl-8-(1-D-ribityl)lumazine + 2 H2O + Phosphate  (cytosol)
   Genes: WP_085236300.1

50. Riboflavin synthase, EC 2.5.1.9
   2 6,7-Dimethyl-8-(1-D-ribityl)lumazine → 4-(1-D-Ribitylamino)-5-aminouracil + Riboflavin  (cytosol)
   Genes: WP_085236296.1

51. Flavin reductase, EC 1.5.1.41
   H+ + NADPH + Riboflavin → NADP+ + Reduced riboflavin  (cytosol)
   Genes: WP_085237119.1

52. Flavin reductase (NAD), EC 1.5.1.41
   H+ + NADH + Riboflavin → NAD+ + Reduced riboflavin  (cytosol)
   Genes: WP_085237119.1

53. Riboflavin kinase, EC 2.7.1.26
   ATP + Riboflavin → ADP + FMN + H+  (cytosol)
   Genes: WP_085238172.1

54. FMN adenylyltransferase, EC 2.7.7.2
   ATP + FMN + H+ → FAD + Diphosphate  (cytosol)
   Genes: WP_085238172.1

55. FMN reductase, EC 1.5.1.42
   FMN + H+ + NADH → Reduced FMN + NAD+  (cytosol)
   Genes: WP_085237243.1 or WP_085238010.1

56. FMN reductase, EC 1.5.1.39
   FMN + H+ + NADPH → Reduced FMN + NADP+  (cytosol)
   Genes: WP_085237243.1

57. Aspartate 1-decarboxylase, EC 4.1.1.15
   L-Aspartate + H+ → Beta-Alanine + CO2  (cytosol)
   Genes: WP_085237266.1 or WP_085237464.1

58. Pantothenate synthase, EC 6.3.2.1
   Beta-Alanine + ATP + (R)-Pantoate → AMP + H+ + (R)-Pantothenate + Diphosphate  (cytosol)
   Genes: WP_085237463.1

59. Pantothenate kinase, EC 2.7.1.33
   ATP + (R)-Pantothenate → D-4'-Phosphopantothenate + ADP + H+  (cytosol)
   Genes: WP_085236029.1 or WP_085236786.1

60. Phosphopantothenate-cysteine ligase, EC 6.3.2.5
   D-4'-Phosphopantothenate + CTP + L-Cysteine → N-((R)-4-Phosphopantothenoyl)-L-cysteine + CMP + H+ + Diphosphate  (cytosol)
   Genes: WP_085238103.1

61. Phosphopantothenoylcysteine decarboxylase, EC 4.1.1.36
   N-((R)-4-Phosphopantothenoyl)-L-cysteine + H+ → CO2 + Pantetheine 4'-phosphate  (cytosol)
   Genes: WP_085238103.1

62. Pantetheine-phosphate adenylyltransferase, EC 2.7.7.3
   ATP + H+ + Pantetheine 4'-phosphate → Dephospho-CoA + Diphosphate  (cytosol)
   Genes: WP_085238025.1

63. Dephospho-CoA kinase, EC 2.7.1.24
   ATP + Dephospho-CoA → ADP + CoA + H+  (cytosol)
   Genes: WP_085236151.1

64. L-aspartate oxidase, EC 1.4.3.16
   L-Aspartate + O2 → H+ + Hydrogen peroxide + Iminoaspartate  (cytosol)
   Genes: WP_085237331.1

65. Quinolinate synthase, EC 2.5.1.72
   Dihydroxyacetone phosphate + Iminoaspartate → 2 H2O + Phosphate + Quinolinate  (cytosol)
   Genes: WP_085237333.1

66. Nicotinate-nucleotide diphosphorylase (carboxylating), EC 2.4.2.19
   2 H+ + 5-Phospho-alpha-D-ribose 1-diphosphate + Quinolinate → CO2 + Nicotinate D-ribonucleotide + Diphosphate  (cytosol)
   Genes: WP_085237332.1

67. Biotin synthase (ala-L producing)
   L-Cysteine + Dethiobiotin → L-Alanine + Biotin + 2 H+  (cytosol)

68. Biotin synthase, EC 2.8.1.6
   Dethiobiotin + 2 Sulfur ⇌ Biotin + Hydrogen sulfide  (cytosol)
   Genes: WP_085237417.1

69. Cyclic pyranopterin monophosphate synthase, EC 4.1.99.18
   GTP + H2O → Cyclic pyranopterin monophosphate + Diphosphate  (cytosol)
   Genes: WP_085236899.1 and WP_085236904.1

70. Molybdopterin synthase
   Cyclic pyranopterin monophosphate + Cu2+ + 2 MoaD Protein with thiocarboxylate → 5 H+ + 2 MoaD Protein with carboxylate + Molybdopterin  (cytosol)

71. Molybdopterin synthase sulfurylase
   ATP + H+ + MoaD Protein with carboxylate → MoaD Protein with bound AMP + Diphosphate  (cytosol)
   Genes: WP_085236064.1 or WP_085237687.1

72. MoaD sulfuration (nadh, assumed)
   IscS with bound sulfur + MoaD Protein with bound AMP + NADH → AMP + IscS sulfur acceptor protein + MoaD Protein with thiocarboxylate + NAD+  (cytosol)

73. ISC Cysteine desulfuration
   L-Cysteine + IscS sulfur acceptor protein → L-Alanine + IscS with bound sulfur  (cytosol)
   Genes: WP_085236051.1

74. Molybdopterin adenylyltransferase, EC 2.7.7.75
   ATP + H+ + Molybdopterin → Adenylated molybdopterin + Diphosphate  (cytosol)
   Genes: WP_085236905.1

75. Bis-molybdenum cofactor synthase
   Molybdenum cofactor + Adenylated molybdopterin → AMP + Bis-molybdenum cofactor + Cu2+  (cytosol)
   Genes: WP_085236903.1

76. Bis-molybdopterin guanine dinucleotide synthase (single GDP)
   Bis-molybdenum cofactor + GTP + H+ → Bis-molybdopterin mono-guanine dinucleotide + Diphosphate  (cytosol)
   Genes: WP_085236900.1 or WP_085236902.1

77. Bis-molybdopterin guanine dinucleotide synthase
   Bis-molybdopterin mono-guanine dinucleotide + GTP + H+ → Bis-molybdopterin guanine dinucleotide + Diphosphate  (cytosol)
   Genes: WP_085236900.1 or WP_085236902.1

78. Molybdenum cofactor synthase
   2 H+ + Molybdate + Adenylated molybdopterin → AMP + Cu2+ + H2O + Molybdenum cofactor  (cytosol)
   Genes: WP_085236903.1

79. 3,4-Dihydroxy-2-butanone-4-phosphate synthase, EC 4.1.99.12
   D-Ribulose 5-phosphate → 3,4-dihydroxy-2-butanone 4-phosphate + Formate + H+  (cytosol)
   Genes: WP_085236298.1

80. Glutathione oxidoreductase, EC 1.8.1.7
   Oxidized glutathione + H+ + NADPH ⇌ 2 Reduced glutathione + NADP+  (cytosol)
   Genes: WP_085237249.1

81. GTP cyclohydrolase I, EC 3.5.4.16
   GTP + H2O → 2-Amino-4-hydroxy-6-(erythro-1,2,3-trihydroxypropyl)dihydropteridine triphosphate + Formate + H+  (cytosol)
   Genes: WP_085237589.1 or WP_085237732.1

82. Dihydroneopterin triphosphate pyrophosphatase, EC 3.6.1.67
   2-Amino-4-hydroxy-6-(erythro-1,2,3-trihydroxypropyl)dihydropteridine triphosphate + H2O → Dihydroneopterin monophosphate + H+ + Diphosphate  (cytosol)
   Genes: WP_085237168.1 or WP_085238187.1 or WP_085238338.1 or WP_085238392.1

83. Dihydroneopterin monophosphate dephosphorylase, EC 3.6.1.-
   Dihydroneopterin monophosphate + H2O → Dihydroneopterin + Phosphate  (cytosol)
   Genes: WP_085238187.1 or WP_085238338.1

84. Dihydroneopterin aldolase reversible, EC 4.1.2.25
   Dihydroneopterin ⇌ 6-hydroxymethyl dihydropterin + Glycolaldehyde  (cytosol)
   Genes: WP_085237531.1

85. 6-hydroxymethyl-dihydropterin pyrophosphokinase, EC 2.7.6.3
   6-hydroxymethyl dihydropterin + ATP → 6-hydroxymethyl-dihydropterin pyrophosphate + AMP + H+  (cytosol)
   Genes: WP_085237532.1

86. GTP diphosphokinase, EC 2.7.6.5
   ATP + GTP → AMP + Guanosine 3'-diphosphate 5'-triphosphate + H+  (cytosol)
   Genes: WP_085236078.1 or WP_085237902.1

87. Guanosine 3'-diphosphate 5'-triphosphate 3'-diphosphatase, EC 3.1.7.2
   Guanosine 3'-diphosphate 5'-triphosphate + H2O → GTP + Diphosphate  (cytosol)

88. Guanosine-5'-triphosphate,3'-diphosphate diphosphatase, EC 3.6.1.40
   Guanosine 3'-diphosphate 5'-triphosphate + H2O → H+ + Phosphate + Guanosine 3',5'-bis(diphosphate)  (cytosol)
   Genes: WP_085236427.1

89. Guanosine-3',5'-bis(diphosphate) 3'-diphosphatase, EC 3.1.7.2
   H2O + Guanosine 3',5'-bis(diphosphate) → GDP + Diphosphate  (cytosol)

90. Hydroxyethylthiazole kinase, EC 2.7.1.50
   4-Methyl-5-(2-hydroxyethyl)-thiazole + ATP → 4-Methyl-5-(2-phosphoethyl)-thiazole + ADP + H+  (cytosol)
   Genes: WP_085236751.1

91. Isochorismate synthase, EC 5.4.4.2
   Chorismate ⇌ Isochorismate  (cytosol)
   Genes: WP_085237940.1

92. 3-methyl-2-oxobutanoate hydroxymethyltransferase, EC 2.1.2.11
   3-Methyl-2-oxobutanoate + H2O + 5,10-Methylenetetrahydrofolate → 2-Dehydropantoate + 5,6,7,8-Tetrahydrofolate  (cytosol)
   Genes: WP_085238436.1

93. 2-dehydropantoate 2-reductase, EC 1.1.1.169
   2-Dehydropantoate + H+ + NADPH → NADP+ + (R)-Pantoate  (cytosol)
   Genes: WP_085237187.1 or WP_085237462.1

94. NAD diphosphatase, EC 3.6.1.9
   H2O + NAD+ → AMP + 2 H+ + NMN  (cytosol)
   Genes: WP_085236579.1

95. NAD kinase, EC 2.7.1.23
   ATP + NAD+ → ADP + H+ + NADP+  (cytosol)
   Genes: WP_085237903.1

96. NAD synthase (nh3), EC 6.3.1.5
   ATP + Deamino-NAD+ + Ammonium → AMP + H+ + NAD+ + Diphosphate  (cytosol)
   Genes: WP_085238398.1

97. Nicotinamidase, EC 3.5.1.19
   H2O + Nicotinamide → Nicotinate + Ammonium  (cytosol)
   Genes: WP_085236601.1 or WP_085237269.1

98. Iron-sulfur cluster damage (peroxide, spontaneous)
   2 [4Fe-4S] iron-sulfur cluster + 2 H+ + Hydrogen peroxide → 2 [3Fe-4S] damaged iron-sulfur cluster + 2 Fe3+ + 2 H2O  (cytosol)
   Genes: none (spontaneous)

99. Iron-sulfur cluster repair
   [3Fe-4S] damaged iron-sulfur cluster + Fe2+ → [4Fe-4S] iron-sulfur cluster  (cytosol)
   Genes: WP_085237058.1

100. Hypothetical enyme, EC 3.1.3.74
   H2O + Pyridoxamine 5'-phosphate → Phosphate + Pyridoxamine  (cytosol)
   Genes: WP_085237842.1

101. Pyridoxamine kinase, EC 2.7.1.35
   ATP + Pyridoxamine → ADP + H+ + Pyridoxamine 5'-phosphate  (cytosol)

102. Pyridoxine 5-phosphate phosphatase, EC 3.1.3.74
   H2O + Pyridoxine 5'-phosphate → Phosphate + Pyridoxine  (cytosol)
   Genes: WP_085237842.1 or WP_085237875.1

103. Pyridoxine kinase, EC 2.7.1.35
   ATP + Pyridoxine → ADP + H+ + Pyridoxine 5'-phosphate  (cytosol)

104. Pyridoxal kinase, EC 2.7.1.35
   ATP + Pyridoxal → ADP + H+ + Pyridoxal 5'-phosphate  (cytosol)

105. Pyridoxal 5-phosphate phosphatase, EC 3.1.3.74
   H2O + Pyridoxal 5'-phosphate → Phosphate + Pyridoxal  (cytosol)
   Genes: WP_085237581.1 or WP_085237842.1 or WP_085237875.1 or WP_085238227.1

Subsystem: Cofactor and Prosthetic Group Biosynthesis